Phenylalanine degradation III

Organism: Oryza punctata
Source: Plant Reactome R-OPU-1119267; GO: L-phenylalanine catabolic process (GO:0006559)

Inferred computationally, by protein orthology, from the curated rice pathway; names of forms and residue numbers follow that pathway's proteins.

Part of: Amino acid catabolism

Steps, following the curated links (steps without a link are placed after those that make their inputs):

1. Conversion of L-Phe into phenylpyruvate utilizing 2-oxo-glutarate
L-Phe + 2OG -> L-Glu + phenylpyruvate
Takes place in: cytosol
Where:
  L-Phe = L-phenylalanine zwitterion
  2OG = 2-oxoglutarate(2-)
  L-Glu = L-glutamate(1-)
  phenylpyruvate = keto-phenylpyruvic acid

2. Conversion of cytosolic phenylpyruvate into phenylacetaldehyde
phenylpyruvate -> CO2 + Phenylacetaldehyde
Takes place in: cytosol
Catalyst: PDC, phenylpyruvate decarboxylase activity (EC 4.1.1.43)
Where:
  PDC = any of OPUNC03G13130, OPUNC07G25670
Follows, from another pathway: aromatic amino acid transferase (in Phenylalanine biosynthesis I)
Followed by: step 3

3. Conversion of cytosolic phenylacetaldehyde into phenylethanol
Phenylacetaldehyde + NADH -> NAD+ + 2-phenylethanol
Takes place in: cytosol
Catalyst: ADH, alcohol dehydrogenase (NAD+) activity (EC 1.1.1.1)
Where:
  ADH = any of Homologues of ADH, OPUNC02G34320
  Homologues of ADH = any of OPUNC11G06420

Genes (4): OPUNC02G34320, OPUNC03G13130, OPUNC07G25670, OPUNC11G06420